DUMP biosynthesis in Peptoniphilus faecalis

Class: Pyrimidine metabolism. Proteins placed by automatic annotation (unreviewed entries).

Sub-pathway: dUMP from dCTP (dUTP route)
Step 2 of 2: dUTP diphosphatase (EC 3.6.1.23). Genes: dut (HKO22_09020, A0A848RL30)
  dUTP + H2O = dUMP + diphosphate + H(+) [RHEA:10248]
